Fatty acid biosynthesis in Pseudomonas koreensis
Subsystem of KBase model GCF_001605965.1, a genome-scale metabolic model of Pseudomonas koreensis. It holds 37 reactions and 29 genes.
The model file names no subsystems; reactions are grouped by the subsystem or pathway that their identifiers have in BiGG, VMH, KEGG or MetaCyc, so a group may be only a fragment of its pathway.

reaction | equation | compartment | EC | gene rule | PMID
rxn05353_c0: Butyryl-[acyl-carrier protein]:malonyl-CoA C-acyltransferase(decarboxylating, oxoacyl- and enoyl-reducing and thioester-hydrolysing) | NADPH + 2 H+ + But-2-enoyl-[acyl-carrier protein] => NADP + Butyryl-ACP | cytosol | 1.3.1.10 | AYO71_RS13935 | -
rxn05346_c0: butyryl-[acyl-carrier protein]:malonyl-[acyl-carrier-protein] C-acyltransferase (decarboxylating) | Butyryl-ACP + Malonyl-acyl-carrierprotein- => CO2 + 3-Oxohexanoyl-[acp] + ACP | cytosol | 2.3.1.179, 2.3.1.180, 2.3.1.41 | (AYO71_RS09745 and AYO71_RS22770 and AYO71_RS22250 and AYO71_RS10515) or AYO71_RS23080 | -
rxn05337_c0: (3R)-3-Hydroxyhexanoyl-[acyl-carrier-protein]:NADP+ oxidoreductase | NADP + D-3-Hydroxyhexanoyl-[acp] <=> NADPH + 3-Oxohexanoyl-[acp] | cytosol | 1.1.1.100, 2.3.1.85, 2.3.1.86 | AYO71_RS13720 and AYO71_RS14445 and AYO71_RS19345 and AYO71_RS14495 and AYO71_RS14160 and AYO71_RS06080 and AYO71_RS24445 and AYO71_RS15335 and AYO71_RS22780 | -
rxn05458_c0: [Acyl-carrier-protein] acetyltransferase | CoA + H+ + hexadecanoyl-acp <=> Palmitoyl-CoA + ACP | cytosol | - | AYO71_RS02050 and AYO71_RS22785 | -
rxn05465_c0: Malonyl-CoA:[acyl-carrier-protein] S-malonyltransferase | H+ + Malonyl-CoA + ACP <=> CoA + Malonyl-acyl-carrierprotein- | cytosol | 2.3.1.39, 2.3.1.85, 2.3.1.86 | AYO71_RS02050 and AYO71_RS22785 | -
rxn05350_c0: hexanoyl-[acyl-carrier protein]:malonyl-[acyl-carrier-protein] C-acyltransferase (decarboxylating) | H+ + Hexanoyl-ACP + Malonyl-acyl-carrierprotein- => CO2 + 3-oxooctanoyl-acp + ACP | cytosol | 2.3.1.179, 2.3.1.180, 2.3.1.41 | (AYO71_RS22250 and AYO71_RS22770 and AYO71_RS09745 and AYO71_RS10515) or AYO71_RS23080 | -
rxn05341_c0: (3R)-3-Hydroxyoctanoyl-[acyl-carrier-protein]:NADP+ oxidoreductase | NADP + (R)-3-Hydroxyoctanoyl-[acyl-carrier protein] <=> NADPH + H+ + 3-oxooctanoyl-acp | cytosol | 1.1.1.100, 2.3.1.85, 2.3.1.86 | AYO71_RS13720 and AYO71_RS14445 and AYO71_RS19345 and AYO71_RS14495 and AYO71_RS14160 and AYO71_RS06080 and AYO71_RS24445 and AYO71_RS15335 and AYO71_RS22780 | -
rxn05349_c0: acetyl-CoA:[acyl-carrier-protein] S-acetyltransferase | Acetyl-CoA + ACP <=> CoA + Acetyl-ACP | cytosol | 2.3.1.179, 2.3.1.180, 2.3.1.38 | AYO71_RS22250 and AYO71_RS22770 and AYO71_RS09745 and AYO71_RS10515 | -
rxn05347_c0: Acyl-[acyl-carrier-protein]:malonyl-[acyl-carrier-protein] C-acyltransferase (decarboxylating) | Malonyl-acyl-carrierprotein- + Acetyl-ACP => CO2 + Acetoacetyl-ACP + ACP | cytosol | 2.3.1.179, 2.3.1.180, 2.3.1.41 | (AYO71_RS09745 and AYO71_RS22770 and AYO71_RS22250 and AYO71_RS10515) or AYO71_RS23080 | -
rxn05339_c0: (3R)-3-Hydroxybutanoyl-[acyl-carrier protein]:NADP+ oxidoreductase | NADP + (R)-3-Hydroxybutanoyl-[acyl-carrier protein] <=> NADPH + Acetoacetyl-ACP | cytosol | 1.1.1.100, 2.3.1.85, 2.3.1.86 | AYO71_RS13720 and AYO71_RS14445 and AYO71_RS19345 and AYO71_RS14495 and AYO71_RS14160 and AYO71_RS06080 and AYO71_RS24445 and AYO71_RS15335 and AYO71_RS22780 | -
rxn09436_c0: fatty-acyl-ACP synthase (n-C14:0ACP), mitochondrial | H2O + 2 NADP + CO2 + Myristoyl-ACP + ACP => 2 NADPH + 2 H+ + Dodecanoyl-ACP + Malonyl-acyl-carrierprotein- | cytosol | - | - | -
rxn05345_c0: dodecanoyl-[acyl-carrier-protein]:malonyl-[acyl-carrier-protein] C-acyltransferase (decarboxylating) | Dodecanoyl-ACP + Malonyl-acyl-carrierprotein- => CO2 + 3-oxotetradecanoyl-acp + ACP | cytosol | 2.3.1.179, 2.3.1.180, 2.3.1.41 | (AYO71_RS09745 and AYO71_RS22770 and AYO71_RS22250 and AYO71_RS10515) or AYO71_RS23080 | -
rxn05342_c0: (3R)-3-Hydroxytetradecanoyl-[acyl-carrier-protein]:NADP+ oxidoreductase | NADP + HMA <=> NADPH + 3-oxotetradecanoyl-acp | cytosol | 1.1.1.100, 2.3.1.85, 2.3.1.86 | AYO71_RS13720 and AYO71_RS14445 and AYO71_RS19345 and AYO71_RS14495 and AYO71_RS14160 and AYO71_RS06080 and AYO71_RS24445 and AYO71_RS15335 and AYO71_RS22780 | -
rxn05348_c0: Decanoyl-[acyl-carrier protein]:malonyl-[acyl-carrier-protein] C-acyltransferase (decarboxylating) | Decanoyl-ACP + Malonyl-acyl-carrierprotein- => CO2 + 3-oxododecanoyl-acp + ACP | cytosol | 2.3.1.179, 2.3.1.180, 2.3.1.41 | (AYO71_RS22250 and AYO71_RS22770 and AYO71_RS09745 and AYO71_RS10515) or AYO71_RS23080 | -
rxn05340_c0: (3R)-3-Hydroxydodecanoyl-[acyl-carrier-protein]:NADP+ oxidoreductase | NADP + D-3-Hydroxydodecanoyl-[acp] <=> NADPH + 3-oxododecanoyl-acp | cytosol | 1.1.1.100, 2.3.1.85, 2.3.1.86 | AYO71_RS13720 and AYO71_RS14445 and AYO71_RS19345 and AYO71_RS14495 and AYO71_RS14160 and AYO71_RS06080 and AYO71_RS24445 and AYO71_RS15335 and AYO71_RS22780 | -
rxn05344_c0: Tetradecanoyl-[acyl-carrier protein]:malonyl-[acyl-carrier-protein] C-acyltransferase (decarboxylating) | Myristoyl-ACP + Malonyl-acyl-carrierprotein- => CO2 + 3-oxohexadecanoyl-acp + ACP | cytosol | 2.3.1.179, 2.3.1.180, 2.3.1.41 | (AYO71_RS09745 and AYO71_RS22770 and AYO71_RS22250 and AYO71_RS10515) or AYO71_RS23080 | -
rxn05336_c0: (3R)-3-Hydroxypalmitoyl-[acyl-carrier-protein]:NADP+ oxidoreductase | NADP + R-3-hydroxypalmitoyl-acyl-carrierprotein- <=> NADPH + 3-oxohexadecanoyl-acp | cytosol | 1.1.1.100, 2.3.1.85, 2.3.1.86 | AYO71_RS13720 and AYO71_RS14445 and AYO71_RS19345 and AYO71_RS14495 and AYO71_RS14160 and AYO71_RS24445 and AYO71_RS06080 and AYO71_RS15335 and AYO71_RS22780 | -
rxn05343_c0: Octanoyl-[acyl-carrier protein]:malonyl-[acyl-carrier-protein] C-acyltransferase (decarboxylating) | Octanoyl-ACP + Malonyl-acyl-carrierprotein- => CO2 + 3-oxodecanoyl-acp + ACP | cytosol | 2.3.1.179, 2.3.1.180, 2.3.1.41 | (AYO71_RS09745 and AYO71_RS22770 and AYO71_RS22250 and AYO71_RS10515) or AYO71_RS23080 | -
rxn05338_c0: (3R)-3-Hydroxydecanoyl-[acyl-carrier-protein]:NADP+ oxidoreductase | NADP + (R)-3-Hydroxydecanoyl-[acyl-carrier protein] <=> NADPH + H+ + 3-oxodecanoyl-acp | cytosol | 1.1.1.100, 2.3.1.85, 2.3.1.86 | AYO71_RS13720 and AYO71_RS14445 and AYO71_RS19345 and AYO71_RS14495 and AYO71_RS14160 and AYO71_RS06080 and AYO71_RS24445 and AYO71_RS15335 and AYO71_RS22780 | -
rxn06672_c0: biotin-carboxyl-carrier-protein:carbon-dioxide ligase (ADP-forming) | ATP + H2CO3 + Holo-[carboxylase] <=> ADP + Phosphate + H+ + Carboxybiotin-carboxyl-carrier protein | cytosol | 6.3.4.14 | AYO71_RS05870 and AYO71_RS27360 and AYO71_RS05875 | -
rxn05324_c0: Dodecanoyl-[acyl-carrier protein]:malonyl-CoA C-acyltransferase(decarboxylating, oxoacyl- and enoyl-reducing) | NADH + 2 H+ + (2E)-Dodecenoyl-[acp] => NAD + Dodecanoyl-ACP | cytosol | 1.3.1.9, 2.3.1.86 | AYO71_RS13530 | -
rxn05351_c0: Tetradecanoyl-[acyl-carrier protein]:malonyl-CoA C-acyltransferase(decarboxylating, oxoacyl- and enoyl-reducing and thioester-hydrolysing) | NADPH + 2 H+ + (2E)-Tetradecenoyl-[acp] => NADP + Myristoyl-ACP | cytosol | 1.3.1.10, 2.3.1.85 | AYO71_RS13935 | -
rxn05327_c0: Decanoyl-[acyl-carrier protein]:malonyl-CoA C-acyltransferase(decarboxylating, oxoacyl- and enoyl-reducing) | NADH + 2 H+ + (2E)-Decenoyl-[acp] => NAD + Decanoyl-ACP | cytosol | 1.3.1.9, 2.3.1.86 | AYO71_RS13530 | -
rxn05356_c0: Decanoyl-[acyl-carrier protein]:malonyl-CoA C-acyltransferase(decarboxylating, oxoacyl- and enoyl-reducing and thioester-hydrolysing) | NADPH + 2 H+ + (2E)-Decenoyl-[acp] => NADP + Decanoyl-ACP | cytosol | 1.3.1.10, 2.3.1.85 | AYO71_RS13935 | -
rxn05322_c0: Butyryl-[acyl-carrier protein]:malonyl-CoA C-acyltransferase(decarboxylating, oxoacyl- and enoyl-reducing) | NADH + 2 H+ + But-2-enoyl-[acyl-carrier protein] => NAD + Butyryl-ACP | cytosol | 1.3.1.9, 2.3.1.86 | AYO71_RS13530 | -
rxn07579_c0: rxn07579 | NADH + H+ + (2E)-Octadecenoyl-[acp] <=> NAD + Stearoyl-[acyl-carrier protein] | cytosol | 1.3.1.-, 1.3.1.9 | AYO71_RS13530 | -
rxn09450_c0: fatty-acid--CoA ligase (hexadecenoate), peroxisomal | ATP + CoA + hexadecenoate => PPi + AMP + Hexadecenoyl-CoA | cytosol | - | AYO71_RS15265 and AYO71_RS23040 and AYO71_RS11560 and AYO71_RS23715 and AYO71_RS21515 and AYO71_RS23710 | -
rxn05357_c0: Hexanoyl-[acyl-carrier protein]:oxoacyl- and enoyl-reducing and thioester-hydrolysing) | NADPH + H+ + (2E)-Hexenoyl-[acp] => NADP + Hexanoyl-ACP | cytosol | 1.3.1.10, 1.3.1.39, 2.3.1.85 | AYO71_RS13935 | -
rxn05325_c0: Octanoyl-[acyl-carrier protein]:malonyl-CoA C-acyltransferase(decarboxylating, oxoacyl- and enoyl-reducing) | NADH + H+ + (2E)-Octenoyl-[acp] => NAD + Octanoyl-ACP | cytosol | 1.3.1.9, 2.3.1.86 | AYO71_RS13530 | -
rxn00947_c0: Palmitate:CoA ligase (AMP-forming) | ATP + CoA + Palmitate => PPi + AMP + H+ + Palmitoyl-CoA | cytosol | 6.2.1.3 | (AYO71_RS23040 and AYO71_RS11560 and AYO71_RS15265 and AYO71_RS23715 and AYO71_RS21515 and AYO71_RS23710) or AYO71_RS19855 | -
rxn05354_c0: Hexadecanoyl-[acyl-carrier protein:malonyl-CoA C-acyltransferase(decarboxylating, oxoacyl- and enoyl-reducing and thioester-hydrolysing) | NADPH + H+ + (2E)-Hexadecenoyl-[acp] => NADP + hexadecanoyl-acp | cytosol | 1.3.1.10, 2.3.1.85 | AYO71_RS13935 | -
rxn00533_c0: Acetyl-CoA:carbon-dioxide ligase (ADP-forming) | ATP + Acetyl-CoA + H2CO3 <=> ADP + Phosphate + H+ + Malonyl-CoA | cytosol | 6.4.1.2 | AYO71_RS27060 | -
rxn05355_c0: Dodecanoyl-[acyl-carrier protein]: malonyl-CoA C-acyltransferase(decarboxylating, oxoacyl- and enoyl-reducing and thioester-hydrolysing) | NADPH + 2 H+ + (2E)-Dodecenoyl-[acp] => NADP + Dodecanoyl-ACP | cytosol | 1.3.1.10, 1.3.1.39, 2.3.1.85 | AYO71_RS13935 | -
rxn05328_c0: Hexadecanoyl-[acyl-carrier protein]:malonyl-CoA C-acyltransferase(decarboxylating, oxoacyl- and enoyl-reducing) | NADH + H+ + (2E)-Hexadecenoyl-[acp] => NAD + hexadecanoyl-acp | cytosol | 1.3.1.9, 2.3.1.86 | AYO71_RS13530 | -
rxn05323_c0: Tetradecanoyl-[acyl-carrier protein]:malonyl-CoA C-acyltransferase(decarboxylating, oxoacyl- and enoyl-reducing) | NADH + 2 H+ + (2E)-Tetradecenoyl-[acp] => NAD + Myristoyl-ACP | cytosol | 1.3.1.9, 2.3.1.86 | AYO71_RS13530 | -
rxn05352_c0: Octanoyl-[acyl-carrier protein]:malonyl-CoA C-acyltransferase(decarboxylating, oxoacyl- and enoyl-reducing and thioester-hydrolysing) | NADPH + H+ + (2E)-Octenoyl-[acp] => NADP + Octanoyl-ACP | cytosol | 1.3.1.10, 1.3.1.39, 2.3.1.85 | AYO71_RS13935 | -
rxn05326_c0: Hexanoyl-[acyl-carrier protein]:malonyl-CoA C-acyltransferase(decarboxylating, oxoacyl- and enoyl-reducing) | NADH + H+ + (2E)-Hexenoyl-[acp] => NAD + Hexanoyl-ACP | cytosol | 1.3.1.9, 2.3.1.86 | AYO71_RS13530 | -